Organism: Chondrus crispus
Source: MapMan bin assignment (Mercator4 X4, Ensembl Plants 39)

Genes assigned to this bin (1):
- CHC_T00005573001 (hypothetical protein)

MapMan bin: RNA processing > RNA splicing > U2-type-intron-specific major spliceosome > U2 small nuclear ribonucleoprotein particle (snRNP) > splicing factor 3A complex > SF3A2 component
Identifier: 16.4.1.2.3.2
Parent bin: RNA processing > RNA splicing > U2-type-intron-specific major spliceosome > U2 small nuclear ribonucleoprotein particle (snRNP) > splicing factor 3A complex
